A KEGG organism pathway
Organism: Campylobacter showae (Prokaryotes > Bacteria > Campylobacterota > Campylobacter)
The steps and any description are KEGG's general ones. This genome's genes are matched to them by orthology.

[Genes]
- recJ (CSHOW_2033): single-stranded DNA-specific exonuclease [K07462; EC 3.1.-.-]
- ssb (CSHOW_0748): single-stranded DNA binding protein [K03111]
- recR (CSHOW_0540): recombination protein [K06187]
- recA (CSHOW_1878): recombinase [K03553]
- ruvA (CSHOW_0968): RuvABC resolvasome, subunit RuvA [K03550]
- ruvB (CSHOW_1445): RuvABC resolvasome, subunit RuvB [K03551; EC 5.6.2.4]
- ruvC (CSHOW_2055): RuvABC resolvasome, subunit RuvC [K01159; EC 3.1.21.10]
- recG (CSHOW_0692): ATP-dependent DNA helicase [K03655; EC 5.6.2.4]
- dnaE (CSHOW_0593): DNA polymerase III, alpha subunit [K02337; EC 2.7.7.7]
- dnaN (CSHOW_0002): DNA polymerase III, beta subunit [K02338; EC 2.7.7.7]
- dnaX (CSHOW_1565): DNA polymerase III, gamma and tau subunits [K02343; EC 2.7.7.7]
- holA (CSHOW_0750): DNA polymerase III, delta subunit [K02340; EC 2.7.7.7]
- holB (CSHOW_0772): DNA polymerase III, delta prime subunit [K02341; EC 2.7.7.7]
- dnaQ (CSHOW_1274): DNA polymerase III, epsilon subunit [K02342; EC 2.7.7.7]
- priA (CSHOW_1257): primosomal protein N' [K04066; EC 5.6.2.4]
- CSHOW_0865: putative Rad52/22 family double-strand break repair protein [K10873]

Name of this pathway: Homologous recombination - Campylobacter showae
KEGG pathway csho03440
Class: Genetic Information Processing > Replication and repair
